Urea degradation in Candidatus Enterococcus wittei

Class: Nitrogen metabolism. Proteins placed by automatic annotation (unreviewed entries).

Sub-pathway: CO(2) and NH(3) from urea (urease route)
Step 1 of 1: urease (EC 3.5.1.5). Genes: ureB (A5844_001293, A0A242K0H1), ureA (A5844_001292, A0A242K0H6), ureC (A5844_001294, A0A242K0I2)
  urea + 2 H2O + H(+) = hydrogencarbonate + 2 NH4(+) [RHEA:20557]
